Biotin biosynthesis in Pseudorhodobacter turbinis S12M18

Genome GCF_005234135.1 (Alphaproteobacteria); 5 of 8 orthologous groups present.

- UbiE, Ubiquinone/menaquinone biosynthesis C-methylase UbiE/MenG (COG2226): EOK75_RS05810 (WP_137193015.1, 250 aa), EOK75_RS08325 (WP_137193507.1, 288 aa)
- CypX, Cytochrome P450 (COG2124; EC 1.14.14.46): EOK75_RS04365 (WP_137192756.1, 413 aa), EOK75_RS04390 (WP_137192764.1, 406 aa), EOK75_RS14850 (WP_137194869.1, 450 aa), EOK75_RS15125 (WP_137194912.1, 457 aa)
- BioF, 7-keto-8-aminopelargonate synthetase (COG0156; EC 2.3.1.47): EOK75_RS13195 (WP_137194545.1, 407 aa), EOK75_RS16620 (WP_240794076.1, 446 aa)
- BioA, Adenosylmethionine-8-amino-7-oxononanoate aminotransferase (COG0161; EC 2.6.1.62): EOK75_RS08075 (WP_137193463.1, 443 aa), EOK75_RS15545 (WP_137194985.1, 465 aa), EOK75_RS17870 (WP_137195367.1, 442 aa), EOK75_RS19920 (WP_137195729.1, 459 aa)
- BirA2, Biotin-protein ligase (COG0340; EC 6.3.4.15): EOK75_RS03515 (WP_137194266.1, 240 aa)
Not found in this genome: BioW (COG1424), BioD (COG0132), BioB (COG0502)
